EMBL GEMs Xiangella phaseoli CGMCC 4 7038: genome-scale metabolic model of Xiangella phaseoli CGMCC 4 7038
Built automatically with CarveMe from the RefSeq genome (Machado et al. 2018, PMID 30192979).

The model has 1622 reactions, 1144 metabolites and 961 genes. Metabolites by compartment: cytosol 857, extracellular space 146, periplasm 141.
The model file names no subsystems; reactions are grouped by the subsystem or pathway that their identifiers have in BiGG, VMH, KEGG or MetaCyc, so a group may be only a fragment of its pathway.

Subsystems (reactions, genes):
- Exchange and demand reactions: 146, 0
- Glycerophospholipid metabolism: 127, 21
- Transport, Inner Membrane: 114, 63
- Cell Envelope Biosynthesis: 110, 58
- Cofactor and Prosthetic Group Biosynthesis: 105, 106
- Alternate Carbon Metabolism: 101, 112
- Nucleotide Salvage Pathway: 95, 71
- Transport: 82, 86
- Membrane Lipid Metabolism: 51, 29
- Arginine and proline metabolism: 34, 35
- Inorganic Ion Transport and Metabolism: 33, 24
- Transport, Outer Membrane Porin: 30, 1
- Transport, extracellular: 25, 21
- Glycolysis / Gluconeogenesis: 23, 35
- Reactions with no subsystem: 23, 16
- Tyrosine, Tryptophan, and Phenylalanine Metabolism: 22, 27
- Purine and Pyrimidine Biosynthesis: 21, 20
- Valine, leucine, and isoleucine metabolism: 20, 18
- Oxidative Phosphorylation: 18, 34
- Aromatic Compounds Degradation, Toluene Pathway: 17, 6
- Pyruvate metabolism: 16, 19
- Histidine metabolism: 16, 18
- Carbohydrates and related molecules: 15, 7
- Methionine Metabolism: 13, 14
- Threonine and Lysine Metabolism: 13, 22
- Folate Metabolism: 13, 15
- Membrane Metabolism: 12, 3
- Transport, Outer Membrane: 11, 1
- Vitamins and Cofactor Biosynthesis: 11, 10
- Cysteine Metabolism: 10, 21
- Pentose phosphate pathway: 10, 14
- Aromatic Compounds Degradation, B Ketoadipate pathway: 9, 10
- Glycine and Serine Metabolism: 9, 13
- PHAs Metabolism: 8, 1
- Murein Recycling: 8, 3
- Citric Acid Cycle: 8, 13
- Anaplerotic Reactions: 8, 9
- Amino acids and related molecules: 7, 5
- Phosphate and sulfur: 7, 1
- Tyrosine metabolism: 6, 5
- 4 hydroxyphenylacetate catabolism: 6, 3
- Redox Metabolism: 6, 9
- Sulfur metabolism: 6, 3
- Lysine metabolism: 6, 4
- Fatty acid activation: 6, 6
- Central Metabolism: 6, 12
- Mannan Metabolism: 6, 2
- Xylan Metabolism: 6, 4
- Aromatic Compound degradation: 5, 5
- Lipids: 5, 5
- Alanine and Aspartate Metabolism: 5, 12
- Fatty Acid Metabolism: 5, 2
- Pentose and glucuronate interconversions: 4, 3
- TCA cycle: 4, 6
- Amino Acid Metabolism: 4, 6
- Methylglyoxal Metabolism: 4, 7
- Polyprenyl Metabolism: 4, 1
- Valine, leucine and isoleucine degradation: 4, 4
- Glutamate metabolism: 4, 6
- Murein Biosynthesis: 4, 4
- Lipopolysaccharide Biosynthesis / Recycling: 4, 0
- Fatty Acid Degradation: 3, 8
- Propanoate metabolism: 3, 8
- Butanoate metabolism: 3, 3
- Nucleotide Metabolism: 3, 3
- Starch and sucrose metabolism: 3, 3
- Pyrimidine metabolism: 3, 2
- Energy Metabolism: 3, 1
- Membrane bioenergetics: 3, 4
- Galactose metabolism: 3, 1
- Glyoxylate and dicarboxylate metabolism: 3, 2
- Glyoxylate Metabolism: 3, 2
- Nitrogen metabolism: 3, 3
- Glycine, serine, alanine, and threonine metabolism: 3, 4
- Glycolysis: 2, 2
- Nucleotides: 2, 3
- Purine synthesis: 2, 1
- Glycerolipid metabolism: 2, 3
- Glycine, serine and threonine metabolism: 2, 5
- Riboflavin metabolism: 2, 3
- Glucan Metabolism: 2, 2
- Putative Transporters: 2, 1
- Channel-type facilitator: 2, 6
- Laminarine Metabolism: 2, 2
- Fructose and mannose metabolism: 2, 2
- Sugar Metabolism: 2, 2
- NAD Metabolism: 2, 2
- Biomass and maintenance functions: 2, 4
- Gluconeogenesis: 2, 3
- Respiration: 2, 2
- ATP-driven transport: 2, 13
- Glycogen and sucrose metabolism: 2, 2
- Benzoate degradation: 1, 3
- Aminosugars metabolism: 1, 1
- Thiamine metabolism: 1, 1
- Coenzymes and prosthetic groups: 1, 1
- IMP Biosynthesis: 1, 3
- Ubiquinone Biosynthesis: 1, 1
- Alternate Carbon and Nitrogen source, Amines and Polyamines Metabolism: 1, 4
- Other Amino Acid Metabolism: 1, 0
- Methanogenesis: 1, 3
- Folate biosynthesis: 1, 0
- UTP/CTP de novo Synthesis: 1, 1
- Respiratory chain: 1, 2
- One carbon pool by folate: 1, 1
- Calvin cycle/Pentose phosphate pathway: 1, 1
- Glutathione metabolism: 1, 1
- Terpenoid backbone biosynthesis: 1, 1
- Photosynthesis: 1, 1
- Inositol phosphate metabolism: 1, 2
- 1 2 Propanediol Catabolism: 1, 1
- Inositol Metabolism: 1, 1
- Nicotinate and nicotinamide metabolism: 1, 1
- Purine metabolism: 1, 1
- Other: 1, 0
- Photorespiration/Glyoxylate Degredation: 1, 2
- CoA Biosynthesis: 1, 1
- Nucleotides and nucleic acids: 1, 0
- Vitamin B6 metabolism: 1, 1
- Pyridoxine Metabolism: 1, 1
- Raffinose Metabolism: 1, 1
- Secondary transporters: 1, 1
- Cofactor Metabolism: 1, 1
- Oxidoreduction of electron transfer metabolites: 1, 1
- Lipopolysaccharide biosynthesis: 1, 1
- Cofactor and Prosthetic Group Metabolism: 1, 3
- Tryptophan metabolism: 1, 4
- Aminosugar metabolism: 1, 1

Biomass reaction Biomass reaction: 0.000215957 10-Formyltetrahydrofolate + 0.497466 L-Alanine + 0.000215957 S-Adenosyl-L-methionine + 0.286451 L-Arginine + 0.233442 L-Asparagine + 0.233442 L-Aspartate + 52.4155 ATP + 0.00504062 Calcium + 0.00504062 Chloride + 0.000557809 Coenzyme A + 9.68419e-05 Co2+ + 0.129292 CTP + 0.000686609 Cu2+ + 0.0886878 L-Cysteine + 0.0253397 DATP + 0.0261638 DCTP + 0.0261638 DGTP + 0.0253397 DTTP + 0.000215957 Flavin adenine dinucleotide oxidized + 0.00650293 Fe2+ + 0.00756142 Fe3+ + 0.254849 L-Glutamine + 0.254849 L-Glutamate + 0.59329 Glycine + 0.208303 GTP + 47.0666 H2O + 0.0917461 L-Histidine + 0.281354 L-Isoleucine + 0.189029 Potassium + 0.436303 L-Leucine + 0.332324 L-Lysine + 0.148832 L-Methionine + 0.00840103 Magnesium + 0.000215957 5,10-Methylenetetrahydrofolate + 0.000669178 Mn2+ + 9.68419e-05 Menaquinol 8 + 0.00177318 Nicotinamide adenine dinucleotide + 0.000432883 Nicotinamide adenine dinucleotide phosphate + 0.179414 L-Phenylalanine + 0.214074 L-Proline + 0.000215957 Pyridoxal 5'-phosphate + 0.000215957 Riboflavin + 0.208977 L-Serine + 0.004201 Sulfate + 0.000215957 5,6,7,8-Tetrahydrofolate + 0.000215957 Thiamine diphosphate + 0.245675 L-Threonine + 0.0550478 L-Tryptophan + 0.133541 L-Tyrosine + 0.0968419 Undecaprenyl-diphospho-N-acetylmuramoyl-(N-acetylglucosamine)-L-ala-D-glu-meso-2,6-diaminopimeloyl-D-ala-D-ala + 0.139553 UTP + 0.409798 L-Valine + 0.000330231 Zinc => 52.2462 ADP + 52.2462 H+ + 52.242 Phosphate + 0.749462 Diphosphate